Protein biosynthesis > aminoacyl-tRNA synthetase activities > glycine-tRNA ligase
Brassica rapa, MapMan bin assignment (PLAZA 5.0)

Identifier: 17.2.9
Parent bin: Protein biosynthesis > aminoacyl-tRNA synthetase activities

Genes assigned to this bin (3):
- BraA07t28811Z
- BraA07t30542Z
- BraA09t39182Z
